δ-carotene biosynthesis

Organism: Zea mays Tzi8
Source: MaizeGDB_E2P2_Tzi8 E2P2 pathway table (computationally predicted pathway/genome database)

Reactions in order:
1. all-trans-lycopene => δ-carotene (EC 5.5.1.18; RXN1F-147)
   enzyme: lycopene epsilon-cyclase, encoded by Zm00042ab373780, Zm00042ab404520

Genes (2): Zm00042ab373780, Zm00042ab404520

Identifier: PWY-5946
Pathway class: C40 Carotenoid Biosynthesis
Linked pathways: all-trans-lycopene -> trans-lycopene biosynthesis II (oxygenic phototrophs and green sulfur bacteria)
Evidence in the reference record: curator inference

Summary (from the reference record of this pathway):
General information: Carotenoids with cyclic ends are integral constituents of plants, algae and cyanobacteria photosynthetic reaction centers. Animals, including humans, cannot synthesize carotenoids, although they are an essential source of retinoids and vitamin A. These isoprenoids pigments are lipid-soluble and are involved in a variety of functions including: protection against photooxidative stress through energy-dissipation of excess light absorbed by the antenna pigments; light-harvest for photosynthesis; the prominent lutein, as well as zeaxanthin, are involved in the reduction of cataract and macular degeneration; others are exploited as coloring agents in flowers and fruits to attract pollinators (and in industry as food colorant) and agents of seed dispersal; finally they are precursors for the plant growth hormone abscisic acid and vitamin A (for a succinct review of the applications of carotenoids, see [PMID 15012246]). Carotenoids are C40 isoprenoids which consist of eight isoprene units and can be divided in two major groups: carotene and xanthophylls. Carotenes are linear or cyclized hydrocarbons such as lycopene, α-carotene and β-carotene. Xanthophylls are oxygenated derivatives (epoxy, keto or hydroxyl groups) of carotenes; for example: lutein, zeaxanthin. The carotenoid composition varies from species to species; the concentration and composition of xanthophylls are affected by light intensity and the accumulation of specific carotenoids in fruit and flower chromoplasts is a highly, developmentally regulated process [PMID 12232210, 8485401]. Important carotenoids variations are observed during fruit ripening (for review, see [PMID 10205893]). Higher plant chloroplasts typically accumulate lutein, β-carotene, violaxanthin and neoxanthin in the thylakoid membrane-bound photosystems [PMID 1885603]. β-Carotene is generally found in the reaction center where it plays a critical photoprotective role by quenching triplet chlorophyll and singlet oxygen, and can undergo rapid degradation during photooxidation. Adjacent to the reaction centers, in the core complex proteins, β-carotene and lutein can be found [PMID 1885603, 8444169]. Finally, the surrounding antenna complexes contain xanthophylls (lutein, violaxanthin and neoxanthin) [PMID 1885603, 8444169]. In the chromoplasts of ripening fruits and flower petals, and in the chloroplasts of senescing leaves, the carotenoids are found in membranes or in oil bodies or other structures within the stroma. This pathway: An important branch-point in the biosynthesis of carotenoids lies in the cyclization of the linear, pink all-trans-lycopene into carotenes with all-β-, all-ε- or mixed β and ε rings. The cyclization reactions are catalyzed by lycopene β- or ε-cyclases. These cyclases all share a conserved amino acid sequence signature and bind dinucleotides such as FAD and NADP [PMID 8837512], but otherwise share little resemblance. A single cyclization reaction by lycopene ε-cyclase results in the formation of δ-carotene. A second cyclization is performed by lycopene β-cyclase, generating α-carotene. A second cyclization by lycopene ε-cyclase is unlikely, as the ε-cyclase does not seem to be able to add a second ε ring to the monocyclic δ-carotene [PMID 8837512]. It has been postulated that the regulation of ε-cyclase, possibly through control of gene expression, determines xanthophylls composition in leaves and other plant tissues, since its products (δ-carotene) is destined to the α-carotene branch [PMID 10205893].
